Organism: Anoxybacillus kestanbolensis. Proteins placed by automatic annotation (unreviewed entries).

Sub-pathway: 7,8-diaminononanoate from 8-amino-7-oxononanoate (SAM route)
Step 1 of 1: adenosylmethionine--8-amino-7-oxononanoate transaminase (EC 2.6.1.62). Genes: bioA (BO219_04965, A0A1V3FSX5)
  (8S)-8-amino-7-oxononanoate + S-adenosyl-L-methionine = S-adenosyl-4-methylsulfanyl-2-oxobutanoate + (7R,8S)-7,8-diammoniononanoate [RHEA:16861]

Sub-pathway: biotin from 7,8-diaminononanoate
Step 1 of 2: dethiobiotin synthase (EC 6.3.3.3). Genes: bioD (BO219_04970, A0A1V3FSY3)
  (7R,8S)-7,8-diammoniononanoate + CO2 + ATP = (4R,5S)-dethiobiotin + ADP + phosphate + 3 H(+) [RHEA:15805]
  (7R,8S)-8-amino-7-(carboxyamino)nonanoate + ATP = (4R,5S)-dethiobiotin + ADP + phosphate + H(+) [RHEA:63684]
Step 2 of 2: biotin synthase (EC 2.8.1.6). Genes: bioB (BO219_03515, A0A1V3FSF8)
  (4R,5S)-dethiobiotin + (sulfur carrier)-SH + 2 reduced [2Fe-2S]-[ferredoxin] + 2 S-adenosyl-L-methionine = (sulfur carrier)-H + biotin + 2 5'-deoxyadenosine + 2 L-methionine + 2 oxidized [2Fe-2S]-[ferredoxin] [RHEA:22060]

Not placed at a step:
Member: malonyl-[acyl-carrier protein] O-methyltransferase (EC 2.1.1.197). Genes: bioC (BO219_04485, A0A1V3FTN7)
  malonyl-[ACP] + S-adenosyl-L-methionine = malonyl-[ACP] methyl ester + S-adenosyl-L-homocysteine [RHEA:17105]
Member: 8-amino-7-oxononanoate synthase (EC 2.3.1.47). Genes: BO219_04495 (A0A1V3FSR2)
  6-carboxyhexanoyl-[ACP] + L-alanine + H(+) = (8S)-8-amino-7-oxononanoate + holo-[ACP] + CO2 [RHEA:42288]

Pathway: biotin biosynthesis (cofactor biosynthesis) in Anoxybacillus kestanbolensis.
